# Proteasome - Actinotignum urinale
KEGG pathway auu03050
Organism: Actinotignum urinale (Prokaryotes > Bacteria > Actinomycetota > Actinotignum)
Derived from the reference map by orthology, which does not show that the pathway is active here.
Only part of this genome's gene assignments is listed here.
Class: Genetic Information Processing > Folding, sorting and degradation

## Genes
* arc (CJ184_007220): proteasome-associated ATPase [K13527]
